Isopentenyl diphosphate biosynthesis via DXP pathway in Dolichospermum compactum NIES-806

Class: Isoprenoid biosynthesis. Proteins placed by automatic annotation (unreviewed entries).

Sub-pathway: isopentenyl diphosphate from 1-deoxy-D-xylulose 5-phosphate
Step 1 of 6: 1-deoxy-D-xylulose-5-phosphate reductoisomerase (EC 1.1.1.267). Genes: dxr (NIES806_41820, A0A1Z4V9F7)
  2-C-methyl-D-erythritol 4-phosphate + NADP(+) = 1-deoxy-D-xylulose 5-phosphate + NADPH + H(+) [RHEA:13717]
Step 2 of 6: 2-C-methyl-D-erythritol 4-phosphate cytidylyltransferase (EC 2.7.7.60). Genes: ispD (NIES806_21440, A0A1Z4V341)
  2-C-methyl-D-erythritol 4-phosphate + CTP + H(+) = 4-CDP-2-C-methyl-D-erythritol + diphosphate [RHEA:13429]
Step 3 of 6: 4-(cytidine 5'-diphospho)-2-C-methyl-D-erythritol kinase (EC 2.7.1.148). Genes: ispE (NIES806_22260, A0A1Z4V3Q7)
  4-CDP-2-C-methyl-D-erythritol + ATP = 4-CDP-2-C-methyl-D-erythritol 2-phosphate + ADP + H(+) [RHEA:18437]
Step 4 of 6: 2-C-methyl-D-erythritol 2,4-cyclodiphosphate synthase (EC 4.6.1.12). Genes: ispF (NIES806_26800, A0A1Z4V4R6)
  4-CDP-2-C-methyl-D-erythritol 2-phosphate = 2-C-methyl-D-erythritol 2,4-cyclic diphosphate + CMP [RHEA:23864]
Step 5 of 6: (E)-4-hydroxy-3-methylbut-2-enyl-diphosphate synthase (ferredoxin) (EC 1.17.7.1). Genes: ispG (NIES806_27670, A0A1Z4V536)
  (2E)-4-hydroxy-3-methylbut-2-enyl diphosphate + 2 oxidized [2Fe-2S]-[ferredoxin] + H2O = 2-C-methyl-D-erythritol 2,4-cyclic diphosphate + 2 reduced [2Fe-2S]-[ferredoxin] + H(+) [RHEA:26119]
Step 6 of 6: 4-hydroxy-3-methylbut-2-enyl diphosphate reductase (EC 1.17.7.4). Genes: ispH (NIES806_42050, A0A1Z4V8V3)
  isopentenyl diphosphate + 2 oxidized [2Fe-2S]-[ferredoxin] + H2O = (2E)-4-hydroxy-3-methylbut-2-enyl diphosphate + 2 reduced [2Fe-2S]-[ferredoxin] + 2 H(+) [RHEA:24488]
  dimethylallyl diphosphate + 2 oxidized [2Fe-2S]-[ferredoxin] + H2O = (2E)-4-hydroxy-3-methylbut-2-enyl diphosphate + 2 reduced [2Fe-2S]-[ferredoxin] + 2 H(+) [RHEA:24825]
